A KEGG organism pathway
Organism: Alexandromys fortis (reed vole) (Eukaryotes > Animals > Mammals > Rodents)
Projected from a reference pathway through KEGG orthologs, so not all of it need apply to this organism.

Interactions and regulation (reference wiring, genes placed by orthology)
Key: -> activation, -| inhibition, => induced expression, =| repressed expression, --- binding, -+- dissociation, ..> indirect effect, -/- lost interaction, ... state change.
Inpp5d -| Phosphatidylinositol-3,4,5-trisphosphate
Phosphatidylinositol-3,4,5-trisphosphate --- Plcg1/Plcg2
Plcg1/Plcg2 -> D-myo-Inositol 1,4,5-trisphosphate
Lyn -> Ms4a2; Fcer1g; Btk; Syk (phosphorylation)
Lyn -| Fyn
Btk -> Plcg1/Plcg2 (phosphorylation)
Fyn -> Gab2 (phosphorylation)
Gab2 -> Pik3ca group (Pik3ca, Pik3cb, Pik3cd, Pik3r2, Pik3r3, Pik3r1)
Pik3ca group -> Pdpk1; Rac1/Rac2/Rac3
Pdpk1 -> Akt2/Akt3/Akt1
Rac1/Rac2/Rac3 -> Map2k4/Map2k7; Map2k3/Map2k6
Map2k3/Map2k6 -> Mapk12 group (Mapk12, Mapk11, Mapk13, Mapk14)
Map2k4/Map2k7 -> Mapk8/Mapk10/Mapk9
Syk -> Plcg1/Plcg2; Pik3ca group; Lcp2; Vav3/Vav1/Vav2; Lat (phosphorylation)
Syk -> Gab2
Syk --- Fcer1g
Lcp2 -> Plcg1/Plcg2; Vav3/Vav1/Vav2
Vav3/Vav1/Vav2 -> Rac1/Rac2/Rac3
Lat -> Grb2
Grb2 -> Sos2/Sos1
Sos2/Sos1 -> Hras/Kras/Nras
Hras/Kras/Nras -> Raf1
Raf1 -> Map2k1/Map2k2
Map2k1/Map2k2 -> Mapk1/Mapk3 (phosphorylation)
Mapk1/Mapk3 -> Pla2g4c group (Pla2g4c, Pla2g4d, Pla2g4b, Pla2g4e, Pla2g4f, Pla2g4a)
Pla2g4c group -> Arachidonate

Genes
Alox5 (126505462): polyunsaturated fatty acid 5-lipoxygenase [K00461; EC 1.13.11.34]
Pik3ca (126499173): phosphatidylinositol 4,5-bisphosphate 3-kinase catalytic subunit alpha isoform [K00922; EC 2.7.1.153]
Pik3cb (126499912): phosphatidylinositol 4,5-bisphosphate 3-kinase catalytic subunit beta isoform isoform X1 [K00922; EC 2.7.1.153]
Pik3cd (126508229): phosphatidylinositol 4,5-bisphosphate 3-kinase catalytic subunit delta isoform isoform X1 [K00922; EC 2.7.1.153]
Plcg1 (126506998): 1-phosphatidylinositol 4,5-bisphosphate phosphodiesterase gamma-1 isoform X1 [K01116; EC 3.1.4.11]
Pik3r2 (126491758): phosphatidylinositol 3-kinase regulatory subunit beta [K02649]
Pik3r3 (126494148): phosphatidylinositol 3-kinase regulatory subunit gamma [K02649]
Pik3r1 (126512534): phosphatidylinositol 3-kinase regulatory subunit alpha isoform X1 [K02649]
Prkca (126514970): protein kinase C alpha type [K02677; EC 2.7.11.13]
Hras (126498807): GTPase HRas [K02833]
Inpp5d (126489058): phosphatidylinositol 3,4,5-trisphosphate 5-phosphatase 1 isoform X1 [K03084; EC 3.1.3.86]
Sos2 (126508440): son of sevenless [K03099]
Sos1 (126514526): son of sevenless [K03099]
Tnf (126494877): tumor necrosis factor [K03156]
Grb2 (126500407): growth factor receptor-bound protein 2 [K04364]
Raf1 (126505550): RAF proto-oncogene serine/threonine-protein kinase isoform X1 [K04366; EC 2.7.11.1]
Map2k1 (126507499): dual specificity mitogen-activated protein kinase kinase 1 isoform X1 [K04368; EC 2.7.12.2]
Map2k2 (126489299): dual specificity mitogen-activated protein kinase kinase 2 isoform X1 [K04369; EC 2.7.12.2]
Mapk1 (126489023): mitogen-activated protein kinase 1 [K04371; EC 2.7.11.24]
Mapk3 (126515955): mitogen-activated protein kinase 3 [K04371; EC 2.7.11.24]
Rac1 (126489822): ras-related C3 botulinum toxin substrate 1 isoform X1 [K04392]
Map2k4 (126513961): dual specificity mitogen-activated protein kinase kinase 4 isoform X1 [K04430; EC 2.7.12.2]
Map2k7 (126491615): dual specificity mitogen-activated protein kinase kinase 7 isoform X1 [K04431; EC 2.7.12.2]
Map2k3 (126514653): dual specificity mitogen-activated protein kinase kinase 3 isoform X1 [K04432; EC 2.7.12.2]
Map2k6 (126500469): dual specificity mitogen-activated protein kinase kinase 6 isoform X1 [K04433; EC 2.7.12.2]
Mapk8 (126500615): mitogen-activated protein kinase 8 isoform X1 [K04440; EC 2.7.11.24]
Mapk10 (126509741): mitogen-activated protein kinase 10 isoform X1 [K04440; EC 2.7.11.24]
Mapk9 (126511413): mitogen-activated protein kinase 9 isoform X1 [K04440; EC 2.7.11.24]
Mapk12 (126492719): mitogen-activated protein kinase 12 isoform X1 [K04441; EC 2.7.11.24]
Mapk11 (126492755): mitogen-activated protein kinase 11 isoform X1 [K04441; EC 2.7.11.24]
Mapk13 (126501977): mitogen-activated protein kinase 13 isoform X1 [K04441; EC 2.7.11.24]
Mapk14 (126502008): mitogen-activated protein kinase 14 isoform X1 [K04441; EC 2.7.11.24]
Akt2 (126492538): RAC-beta serine/threonine-protein kinase [K04456; EC 2.7.11.1]
Akt3 (126502126): RAC-gamma serine/threonine-protein kinase isoform X1 [K04456; EC 2.7.11.1]
Akt1 (126509082): RAC-alpha serine/threonine-protein kinase [K04456; EC 2.7.11.1]
Csf2 (126510957): granulocyte-macrophage colony-stimulating factor [K05427]
Il5 (126510951): interleukin-5 [K05428]
Il4 (126510971): interleukin-4 [K05430]
Il13 (126510962): interleukin-13 [K05435]
Fyn (126499043): tyrosine-protein kinase Fyn isoform X1 [K05703; EC 2.7.10.2]
Vav3 (126487921): guanine nucleotide exchange factor VAV [K05730]
Vav1 (126490381): guanine nucleotide exchange factor VAV [K05730]
Vav2 (126509212): guanine nucleotide exchange factor VAV [K05730]
Lyn (126515585): tyrosine-protein kinase Lyn isoform X1 [K05854; EC 2.7.10.2]
Syk (126502853): tyrosine-protein kinase SYK isoform X1 [K05855; EC 2.7.10.2]
Plcg2 (126502936): 1-phosphatidylinositol 4,5-bisphosphate phosphodiesterase gamma-2 [K05859; EC 3.1.4.11]
Pdpk1 (126514348): 3-phosphoinositide-dependent protein kinase 1 isoform X1 [K06276; EC 2.7.11.1]
Lcp2 (126499466): lymphocyte cytosolic protein 2 [K07361]
Lat (126488254): linker for activation of T cells family member 1 [K07362]
Btk (126493562): tyrosine-protein kinase BTK [K07370; EC 2.7.10.2]
Kras (126515221): GTPase KRas isoform X1 [K07827]
Nras (126510868): GTPase NRas [K07828]
Rac2 (126515814): Ras-related C3 botulinum toxin substrate 2 [K07860]
Rac3 (126500329): Ras-related C3 botulinum toxin substrate 3 [K07861]
Fcer1g (126502208): high affinity immunoglobulin epsilon receptor subunit gamma [K07983]
Fcer1a (126502177): high affinity immunoglobulin epsilon receptor subunit alpha [K08089]
Ms4a2 (126498146): high affinity immunoglobulin epsilon receptor subunit beta [K08090]
Gab2 (126508903): GRB2-associated-binding protein 2 [K08091]
Pla2g4c (126494649): cytosolic phospholipase A2 gamma isoform X1 [K16342; EC 3.1.1.4]
Pla2g4d (126495156): cytosolic phospholipase A2 delta [K16342; EC 3.1.1.4]
Pla2g4b (126495559): cytosolic phospholipase A2 beta isoform X1 [K16342; EC 3.1.1.4]
Pla2g4e (126496837): cytosolic phospholipase A2 epsilon isoform X1 [K16342; EC 3.1.1.4]
Pla2g4f (126496849): cytosolic phospholipase A2 zeta isoform X1 [K16342; EC 3.1.1.4]
Pla2g4a (126514185): cytosolic phospholipase A2 [K16342; EC 3.1.1.4]
Alox5ap (126513537): arachidonate 5-lipoxygenase-activating protein [K20735]

This pathway is Fc epsilon RI signaling pathway - Alexandromys fortis (reed vole).
KEGG pathway mfot04664
Class: Organismal Systems > Immune system

Fc epsilon RI-mediated signaling pathways in mast cells are initiated by the interaction of antigen (Ag) with IgE bound to the extracellular domain of the alpha chain of Fc epsilon RI. The activation pathways are regulated both positively and negatively by the interactions of numerous signaling molecules. Mast cells that are thus activated release preformed granules which contain biogenic amines (especially histamines) and proteoglycans (especially heparin). The activation of phospholipase A2 causes the release of membrane lipids followed by development of lipid mediators such as leukotrienes (LTC4, LTD4 and LTE4) and prostaglandins (especially PDG2). There is also secretion of cytokines, the most important of which are TNF-alpha, IL-4 and IL-5. These mediators and cytokines contribute to inflammatory responses.
